Organism: Waddlia chondrophila WSU 86-1044. Proteins placed by automatic annotation (unreviewed entries).

Sub-pathway: 1,4-dihydroxy-2-naphthoate from chorismate
Step 6 of 7: 1,4-dihydroxy-2-naphthoyl-CoA synthase (EC 4.1.3.36). Genes: menB (wcw_1027, D6YW75)
  2-succinylbenzoyl-CoA + H(+) = 1,4-dihydroxy-2-naphthoyl-CoA + H2O [RHEA:26562]

Pathway: 1,4-dihydroxy-2-naphthoate biosynthesis (quinol/quinone metabolism) in Waddlia chondrophila WSU 86-1044.
